L-histidine biosynthesis in Flavobacterium weaverense

Class: Amino-acid biosynthesis. Proteins placed by automatic annotation (unreviewed entries).

Sub-pathway: L-histidine from 5-phospho-alpha-D-ribose 1-diphosphate
Step 1 of 9: ATP phosphoribosyltransferase (EC 2.4.2.17). Genes: hisG (BC961_1495, A0A3L9ZX73)
  1-(5-phospho-beta-D-ribosyl)-ATP + diphosphate = 5-phospho-alpha-D-ribose 1-diphosphate + ATP [RHEA:18473]
Step 3 of 9: phosphoribosyl-AMP cyclohydrolase (EC 3.5.4.19); phosphoribosyl-ATP diphosphatase (EC 3.6.1.31). Genes: hisI (BC961_1503, A0A3L9ZTU4)
  1-(5-phospho-beta-D-ribosyl)-5'-AMP + H2O = 1-(5-phospho-beta-D-ribosyl)-5-[(5-phospho-beta-D-ribosylamino)methylideneamino]imidazole-4-carboxamide [RHEA:20049]
  1-(5-phospho-beta-D-ribosyl)-ATP + H2O = 1-(5-phospho-beta-D-ribosyl)-5'-AMP + diphosphate + H(+) [RHEA:22828]
Step 4 of 9: 1-(5-phosphoribosyl)-5-[(5-phosphoribosylamino)methylideneamino]imidazole-4-carboxamide isomerase (EC 5.3.1.16). Genes: hisA (BC961_1501, A0A3L9ZU11)
  1-(5-phospho-beta-D-ribosyl)-5-[(5-phospho-beta-D-ribosylamino)methylideneamino]imidazole-4-carboxamide = 5-[(5-phospho-1-deoxy-D-ribulos-1-ylimino)methylamino]-1-(5-phospho-beta-D-ribosyl)imidazole-4-carboxamide [RHEA:15469]
Step 5 of 9: imidazole glycerol-phosphate synthase (EC 4.3.2.10). Genes: hisF (BC961_1502, A0A3L9ZZH5)
  5-[(5-phospho-1-deoxy-D-ribulos-1-ylimino)methylamino]-1-(5-phospho-beta-D-ribosyl)imidazole-4-carboxamide + L-glutamine = D-erythro-1-(imidazol-4-yl)glycerol 3-phosphate + 5-amino-1-(5-phospho-beta-D-ribosyl)imidazole-4-carboxamide + L-glutamate + H(+) [RHEA:24793]
Step 5 of 9: imidazole glycerol-phosphate synthase (EC 4.3.2.10); glutaminase (EC 3.5.1.2). Genes: hisH (BC961_1500, A0A3L9ZSS9)
  5-[(5-phospho-1-deoxy-D-ribulos-1-ylimino)methylamino]-1-(5-phospho-beta-D-ribosyl)imidazole-4-carboxamide + L-glutamine = D-erythro-1-(imidazol-4-yl)glycerol 3-phosphate + 5-amino-1-(5-phospho-beta-D-ribosyl)imidazole-4-carboxamide + L-glutamate + H(+) [RHEA:24793]
  L-glutamine + H2O = L-glutamate + NH4(+) [RHEA:15889]
Step 6 of 9: imidazoleglycerol-phosphate dehydratase (EC 4.2.1.19); histidinol-phosphatase (EC 3.1.3.15). Genes: hisB (BC961_1498, A0A3M0A9M4)
  D-erythro-1-(imidazol-4-yl)glycerol 3-phosphate = 3-(imidazol-4-yl)-2-oxopropyl phosphate + H2O [RHEA:11040]
  L-histidinol phosphate + H2O = L-histidinol + phosphate [RHEA:14465]
Step 7 of 9: histidinol-phosphate transaminase (EC 2.6.1.9). Genes: hisC (BC961_1497, A0A3L9ZS60)
  L-histidinol phosphate + 2-oxoglutarate = 3-(imidazol-4-yl)-2-oxopropyl phosphate + L-glutamate [RHEA:23744]
Step 9 of 9: histidinol dehydrogenase (EC 1.1.1.23). Genes: hisD (BC961_1496, A0A3L9ZTZ0)
  L-histidinol + 2 NAD(+) + H2O = L-histidine + 2 NADH + 3 H(+) [RHEA:20641]
